AGORA2 Flavonifractor plautii YL31: Citric acid cycle
Organism: Flavonifractor plautii YL31
6 reactions and 10 genes.

reaction | equation | compartment | EC | gene rule | PMID
FRD2: fumarate reductase | Fumarate + Menaquinol 8 -> Menaquinone 8 + Succinate | cytosol | 1.3.99.1 | - | -
FRD3: fumarate reductase | 2-Demethylmenaquinol 8 + Fumarate -> 2-Demethylmenaquinone 8 + Succinate | cytosol | 1.3.99.1 | - | -
FRD7: fumarate reductase | Fumarate + Ubiquinol-8 -> Ubiquinone-8 + Succinate | cytosol | 1.3.99.1 | - | -
FUM: Fumarase | Fumarate + H2O <-> L-malate | cytosol | 4.2.1.2 | (Flavonifractor_plautii_YL31__.RAST.CDS.130 or Flavonifractor_plautii_YL31__.RAST.CDS.131) or (Flavonifractor_plautii_YL31__.RAST.CDS.132 or Flavonifractor_plautii_YL31__.RAST.CDS.3436) | -
OAASr: Oxaloacetate synthase, reversible | Citrate + CoA + H+ <-> Acetyl-CoA + H2O + Oxaloacetate | cytosol | 2.3.3.1, 2.3.3.3, 4.1.3.7 | Flavonifractor_plautii_YL31__.RAST.CDS.1263 or Flavonifractor_plautii_YL31__.RAST.CDS.3700 | -
OOR2: 2-oxoglutarate synthase (irreversible) | CO2 + Reduced ferredoxin + Succinyl-CoA -> 2-Oxoglutarate + CoA + Oxidized ferredoxin + H+ | cytosol | - | Flavonifractor_plautii_YL31__.RAST.CDS.1287 or Flavonifractor_plautii_YL31__.RAST.CDS.1285 or Flavonifractor_plautii_YL31__.RAST.CDS.1286 or Flavonifractor_plautii_YL31__.RAST.CDS.1288 | -